# Selenocompound metabolism - Candidatus Methanosuratincola verstraetei
KEGG pathway mvj00450
Organism: Candidatus Methanosuratincola verstraetei (Prokaryotes > Archaea > Thermoproteota > Methanosuratincola)
Projected from a reference pathway through KEGG orthologs, so not all of it need apply to this organism.
Only part of this genome's gene assignments is listed here.
Class: Metabolism > Metabolism of other amino acids

Reactions:
* L-Selenomethionine => Selenomethionyl-tRNA(Met). ATP + L-Selenomethionine + tRNA(Met) <=> AMP + Diphosphate + Selenomethionyl-tRNA(Met) (R04773, EC 6.1.1.10). Catalysed by methionyl-tRNA synthetase: metG (ACO0C9_04785).
